# Nitrotoluene degradation - Shewanella spartinae
KEGG pathway sspa00633
Organism: Shewanella spartinae (Prokaryotes > Bacteria > other Gammaproteobacteria > Shewanella)
Derived from the reference map by orthology, which does not show that the pathway is active here.
Class: Metabolism > Xenobiotics biodegradation and metabolism

[Reactions]
- Trinitrotoluene => 4-Hydroxylamino-2,6-dinitrotoluene. Trinitrotoluene + 2 NADPH + 2 H+ <=> 4-Hydroxylamino-2,6-dinitrotoluene + 2 NADP+ + H2O (R08014, EC 1.-.-.-). Catalysed by nitroreductase / dihydropteridine reductase: nfsB (K0I31_03500); N-ethylmaleimide reductase: K0I31_02565, K0I31_16130.
- Trinitrotoluene => 4-Hydroxylamino-2,6-dinitrotoluene. Trinitrotoluene + 2 NADH + 2 H+ <=> 4-Hydroxylamino-2,6-dinitrotoluene + 2 NAD+ + H2O (R08017, EC 1.-.-.-). Catalysed by nitroreductase / dihydropteridine reductase: nfsB; N-ethylmaleimide reductase: K0I31_02565, K0I31_16130.
- Trinitrotoluene => 2-Hydroxylamino-4,6-dinitrotoluene. Trinitrotoluene + 2 NADH + 2 H+ <=> 2-Hydroxylamino-4,6-dinitrotoluene + 2 NAD+ + H2O (R08042, EC 1.-.-.-). Catalysed by nitroreductase / dihydropteridine reductase: nfsB; N-ethylmaleimide reductase: K0I31_02565, K0I31_16130.
